Valine, leucine and isoleucine biosynthesis - Bordetella flabilis
KEGG pathway bfz00290
Organism: Bordetella flabilis (Prokaryotes > Bacteria > Betaproteobacteria > Bordetella)
The steps and any description are KEGG's general ones. This genome's genes are matched to them by orthology.
Class: Metabolism > Amino acid metabolism

[Valine/isoleucine biosynthesis, pyruvate => valine / 2-oxobutanoate => isoleucine (module M00019, complete in this genome)]
(1) Pyruvate => (S)-2-Acetolactate. (S)-2-Acetolactate + CO2 <=> 2 Pyruvate (R00226, EC 2.2.1.6). Catalysed by acetolactate synthase I/II/III large subunit: BAU07_00295, BAU07_06045, BAU07_07275, BAU07_12855, BAU07_17200, BAU07_17550, BAU07_21190, BAU07_22140; acetolactate synthase I/III small subunit: BAU07_07280.
(2) (S)-2-Acetolactate <=> 3-Hydroxy-3-methyl-2-oxobutanoic acid (R05071, EC 1.1.1.86). Catalysed by ketol-acid reductoisomerase: BAU07_07285.
(3) 3-Hydroxy-3-methyl-2-oxobutanoic acid <=> (R)-2,3-Dihydroxy-3-methylbutanoate. (R)-2,3-Dihydroxy-3-methylbutanoate + NADP+ <=> 3-Hydroxy-3-methyl-2-oxobutanoic acid + NADPH + H+ (R04440, EC 1.1.1.86). Catalysed by ketol-acid reductoisomerase: BAU07_07285.
- Alternative to steps 2-3: (S)-2-Acetolactate => (R)-2,3-Dihydroxy-3-methylbutanoate. (R)-2,3-Dihydroxy-3-methylbutanoate + NADP+ <=> (S)-2-Acetolactate + NADPH + H+ (R04439, EC 1.1.1.86). Catalysed by ketol-acid reductoisomerase: BAU07_07285.
(4) (R)-2,3-Dihydroxy-3-methylbutanoate => 3-Methyl-2-oxobutanoic acid. (R)-2,3-Dihydroxy-3-methylbutanoate <=> 3-Methyl-2-oxobutanoic acid + H2O (R04441, EC 4.2.1.9). Catalysed by dihydroxy-acid dehydratase: BAU07_01760, BAU07_05855, BAU07_07420.
(5) 3-Methyl-2-oxobutanoic acid => L-Valine. L-Valine + 2-Oxoglutarate <=> 3-Methyl-2-oxobutanoic acid + L-Glutamate (R01214, EC 2.6.1.42). Catalysed by branched-chain amino acid aminotransferase: BAU07_20865.
(6) New starting compound: 2-Oxobutanoate => (S)-2-Aceto-2-hydroxybutanoate. Pyruvate + 2-Oxobutanoate <=> (S)-2-Aceto-2-hydroxybutanoate + CO2 (R08648, EC 2.2.1.6). Catalysed by acetolactate synthase I/II/III large subunit: BAU07_00295, BAU07_06045, BAU07_07275, BAU07_12855, BAU07_17200, BAU07_17550, BAU07_21190, BAU07_22140; acetolactate synthase I/III small subunit: BAU07_07280.
(7) (S)-2-Aceto-2-hydroxybutanoate <=> (R)-3-Hydroxy-3-methyl-2-oxopentanoate (R05069, EC 1.1.1.86). Catalysed by ketol-acid reductoisomerase: BAU07_07285.
(8) (R)-3-Hydroxy-3-methyl-2-oxopentanoate <=> (R)-2,3-Dihydroxy-3-methylpentanoate. (R)-2,3-Dihydroxy-3-methylpentanoate + NADP+ <=> (R)-3-Hydroxy-3-methyl-2-oxopentanoate + NADPH + H+ (R05068, EC 1.1.1.86). Catalysed by ketol-acid reductoisomerase: BAU07_07285.
(9) (R)-2,3-Dihydroxy-3-methylpentanoate => (S)-3-Methyl-2-oxopentanoic acid. (R)-2,3-Dihydroxy-3-methylpentanoate <=> (S)-3-Methyl-2-oxopentanoic acid + H2O (R05070, EC 4.2.1.9). Catalysed by dihydroxy-acid dehydratase: BAU07_01760, BAU07_05855, BAU07_07420.
(10) (S)-3-Methyl-2-oxopentanoic acid => L-Isoleucine. L-Isoleucine + 2-Oxoglutarate <=> (S)-3-Methyl-2-oxopentanoic acid + L-Glutamate (R02199, EC 2.6.1.42). Catalysed by branched-chain amino acid aminotransferase: BAU07_20865.

[Leucine biosynthesis, 2-oxoisovalerate => 2-oxoisocaproate (module M00432, complete in this genome)]
(1) 3-Methyl-2-oxobutanoic acid + Acetyl-CoA => alpha-Isopropylmalate. alpha-Isopropylmalate + CoA <=> Acetyl-CoA + 3-Methyl-2-oxobutanoic acid + H2O (R01213, EC 2.3.3.13). Catalysed by 2-isopropylmalate synthase: BAU07_00520.
(2) alpha-Isopropylmalate <=> (2R,3S)-3-Isopropylmalate. alpha-Isopropylmalate <=> 2-Isopropylmaleate + H2O (R03968, EC 4.2.1.33). Catalysed by 3-isopropylmalate/(R)-2-methylmalate dehydratase large subunit: BAU07_01100, BAU07_06640, BAU07_08665, BAU07_12055, BAU07_13760, BAU07_14410, BAU07_16835, BAU07_21170, BAU07_23160, BAU07_23395; 3-isopropylmalate/(R)-2-methylmalate dehydratase small subunit: BAU07_01095, BAU07_06635, BAU07_08660, BAU07_12060, BAU07_13765, BAU07_14405, BAU07_16830, BAU07_21175, BAU07_23165, BAU07_23390. Then: (2R,3S)-3-Isopropylmalate <=> 2-Isopropylmaleate + H2O (R04001, EC 4.2.1.33). Catalysed by 3-isopropylmalate/(R)-2-methylmalate dehydratase large subunit: BAU07_01100, BAU07_06640, BAU07_08665, BAU07_12055, BAU07_13760, BAU07_14410, BAU07_16835, BAU07_21170, BAU07_23160, BAU07_23395; 3-isopropylmalate/(R)-2-methylmalate dehydratase small subunit: BAU07_01095, BAU07_06635, BAU07_08660, BAU07_12060, BAU07_13765, BAU07_14405, BAU07_16830, BAU07_21175, BAU07_23165, BAU07_23390.
(3) (2R,3S)-3-Isopropylmalate => 4-Methyl-2-oxopentanoate. (2R,3S)-3-Isopropylmalate + NAD+ <=> (2S)-2-Isopropyl-3-oxosuccinate + NADH + H+ (R04426, EC 1.1.1.85). Catalysed by 3-isopropylmalate dehydrogenase: BAU07_12065, BAU07_14685, BAU07_16825, BAU07_23385. Then: 4-Methyl-2-oxopentanoate + CO2 <=> (2S)-2-Isopropyl-3-oxosuccinate (R01652). Non-enzymatic.

[Isoleucine biosynthesis, pyruvate => 2-oxobutanoate (module M00535, partly present)]
(1) Pyruvate => (R)-2-Methylmalate. Reaction R07399. No gene is listed for this step.
(2) (R)-2-Methylmalate => 2-Methylmaleate. (R)-2-Methylmalate <=> 2-Methylmaleate + H2O (R03896, EC 4.2.1.35). Catalysed by 3-isopropylmalate/(R)-2-methylmalate dehydratase large subunit: BAU07_01100, BAU07_06640, BAU07_08665, BAU07_12055, BAU07_13760, BAU07_14410, BAU07_16835, BAU07_21170, BAU07_23160, BAU07_23395; 3-isopropylmalate/(R)-2-methylmalate dehydratase small subunit: BAU07_01095, BAU07_06635, BAU07_08660, BAU07_12060, BAU07_13765, BAU07_14405, BAU07_16830, BAU07_21175, BAU07_23165, BAU07_23390.
(3) 2-Methylmaleate => D-erythro-3-Methylmalate. 2-Methylmaleate + H2O <=> D-erythro-3-Methylmalate (R03898, EC 4.2.1.35). Catalysed by 3-isopropylmalate/(R)-2-methylmalate dehydratase large subunit: BAU07_01100, BAU07_06640, BAU07_08665, BAU07_12055, BAU07_13760, BAU07_14410, BAU07_16835, BAU07_21170, BAU07_23160, BAU07_23395; 3-isopropylmalate/(R)-2-methylmalate dehydratase small subunit: BAU07_01095, BAU07_06635, BAU07_08660, BAU07_12060, BAU07_13765, BAU07_14405, BAU07_16830, BAU07_21175, BAU07_23165, BAU07_23390.
(4) D-erythro-3-Methylmalate => 2-Oxobutanoate. 2-Oxobutanoate + CO2 + NADH + H+ <=> D-erythro-3-Methylmalate + NAD+ (R00994, EC 1.1.1.85). Catalysed by 3-isopropylmalate dehydrogenase: BAU07_12065, BAU07_14685, BAU07_16825, BAU07_23385.

[Further reactions]
- L-Threonine => 2-Oxobutanoate. L-Threonine <=> 2-Oxobutanoate + Ammonia (R00996, EC 4.3.1.19). Catalysed by threonine dehydratase: BAU07_07320, BAU07_23690.
- L-Leucine <=> 4-Methyl-2-oxopentanoate. L-Leucine + 2-Oxoglutarate <=> 4-Methyl-2-oxopentanoate + L-Glutamate (R01090, EC 2.6.1.42). Catalysed by branched-chain amino acid aminotransferase: BAU07_20865.

[Compounds on the reference map, across all species]
Pyruvate; Acetyl-CoA; 2-Oxobutanoate; L-Leucine; 3-Methyl-2-oxobutanoic acid; L-Valine; L-Threonine; 4-Methyl-2-oxopentanoate; L-Isoleucine; (S)-3-Methyl-2-oxopentanoic acid; 2-Methylmaleate; alpha-Isopropylmalate; (R)-2-Methylmalate; 2-Isopropylmaleate; 3-Hydroxy-3-methyl-2-oxobutanoic acid; (2S)-2-Isopropyl-3-oxosuccinate; (R)-2,3-Dihydroxy-3-methylbutanoate; (2R,3S)-3-Isopropylmalate; (S)-2-Aceto-2-hydroxybutanoate; (R)-2,3-Dihydroxy-3-methylpentanoate; (S)-2-Acetolactate; D-erythro-3-Methylmalate; (R)-3-Hydroxy-3-methyl-2-oxopentanoate

[Modules complete in this genome]
- Valine/isoleucine biosynthesis, pyruvate => valine / 2-oxobutanoate => isoleucine (M00019)
- Isoleucine biosynthesis, threonine => 2-oxobutanoate => isoleucine (M00570)
- Leucine biosynthesis, 2-oxoisovalerate => 2-oxoisocaproate (M00432)

[Related pathways]
- Glycine, serine and threonine metabolism; Valine, leucine and isoleucine degradation; Pyruvate metabolism
